A KEGG organism pathway
Organism: Meleagris gallopavo (turkey) (Eukaryotes > Animals > Birds > Galliformes)
Genes are placed on KEGG's reference pathway by orthology. The organism may not use every step.

Genes:
  POLE2 (100539609): DNA polymerase epsilon subunit 2 [K02325; EC 2.7.7.7]
  PARP1 (100540164): poly [ADP-ribose] polymerase 1 [K24070; EC 2.4.2.30]
  XNDC1N (100542455): DNA repair protein XRCC1 isoform X1 [K10803]
  OGG1 (100542597): N-glycosylase/DNA lyase isoform X1 [K03660; EC 3.2.2.-, 4.2.99.18]
  APTX (100543078): aprataxin [K10863; EC 3.6.1.70, 3.6.1.71, 3.6.1.72]
  POLD2 (100543187): DNA polymerase delta subunit 2 [K02328]
  HMGB1 (100543659): high mobility group protein B1 [K10802]
  FEN1 (100544808): flap endonuclease 1 [K04799; EC 3.1.-.-]
  PARG (100544969): poly(ADP-ribose) glycohydrolase isoform X1 [K07759; EC 3.2.1.143]
  POLL (100545174): DNA polymerase lambda isoform X1 [K03512; EC 2.7.7.7, 4.2.99.-]
  MBD4 (100545227): methyl-CpG-binding domain protein 4 [K10801; EC 3.2.2.-]
  RFC3 (100545359): replication factor C subunit 3 [K10756]
  NEIL2 (100545517): endonuclease 8-like 2 isoform X1 [K10568; EC 3.2.2.-, 4.2.99.18]
  POLG (100545897): DNA polymerase subunit gamma-1 [K02332; EC 2.7.7.7]
  RFC4 (100545948): replication factor C subunit 4 [K10755]
  TDG (100545972): G/T mismatch-specific thymine DNA glycosylase [K20813; EC 3.2.2.29]
  ADPRS (100546319): ADP-ribose glycohydrolase ARH3 [K11687; EC 3.2.1.143]
  POLE (100546821): DNA polymerase epsilon catalytic subunit A [K02324; EC 2.7.7.7]
  NEIL3 (100548485): endonuclease 8-like 3 isoform X1 [K10569; EC 3.2.2.-, 4.2.99.18]
  MUTYH (100548655): adenine DNA glycosylase [K03575; EC 3.2.2.31]
  LIG3 (100549287): DNA ligase 3 [K10776; EC 6.5.1.1]
  POLB (100549334): DNA polymerase beta isoform X1 [K02330; EC 2.7.7.7, 4.2.99.-]
  PARP4 (100549659): LOW QUALITY PROTEIN: protein mono-ADP-ribosyltransferase PARP4 [K10798; EC 2.4.2.-]
  UNG (100549740): uracil-DNA glycosylase [K03648; EC 3.2.2.27]
  POLE3 (100549999): DNA polymerase epsilon subunit 3 [K02326; EC 2.7.7.7]
  NTHL1 (100550099): endonuclease III-like protein 1 [K10773; EC 3.2.2.-, 4.2.99.18]
  LIG1 (100550112): LOW QUALITY PROTEIN: DNA ligase 1 [K10747; EC 6.5.1.1, 6.5.1.6, 6.5.1.7]
  TDP1 (100550592): tyrosyl-DNA phosphodiesterase 1 [K10862; EC 3.1.4.-]
  RFC1 (100550696): LOW QUALITY PROTEIN: replication factor C subunit 1 [K10754]
  MPG (100550768): DNA-3-methyladenine glycosylase isoform X1 [K03652; EC 3.2.2.21]
  RFC5 (100551274): replication factor C subunit 5 [K10756]
  RFC2 (100551330): replication factor C subunit 2 [K10755]
  PCNA (100551390): proliferating cell nuclear antigen [K04802]
  100551403: DNA polymerase delta subunit 3 [K03504]
  PARP3 (100551477): LOW QUALITY PROTEIN: protein mono-ADP-ribosyltransferase PARP3 [K10798; EC 2.4.2.-]
  POLD3 (104909450): DNA polymerase delta subunit 3 [K03504]
  POLE4 (104914653): DNA polymerase epsilon subunit 4 [K03506; EC 2.7.7.7]
  104915326: uncharacterized protein LOC104915326 [K10863; EC 3.6.1.70, 3.6.1.71, 3.6.1.72]
  APEX1 (104915812): DNA-(apurinic or apyrimidinic site) lyase [K10771; EC 3.1.11.2]
  SMUG1 (104916790): single-strand selective monofunctional uracil DNA glycosylase [K10800; EC 3.2.2.-]
  104917598: protein mono-ADP-ribosyltransferase PARP4-like [K10798; EC 2.4.2.-]
  POLG2 (116217332): DNA polymerase subunit gamma-2, mitochondrial [K02333]

The pathway described above: Base excision repair - Meleagris gallopavo (turkey)
KEGG pathway mgp03410
Class: Genetic Information Processing > Replication and repair

Base excision repair (BER) is the predominant DNA damage repair pathway for the processing of small base lesions, derived from oxidation and alkylation damages. BER is normally defined as DNA repair initiated by lesion-specific DNA glycosylases and completed by either of the two sub-pathways: short-patch BER where only one nucleotide is replaced and long-patch BER where 2-13 nucleotides are replaced. Each sub-pathway of BER relies on the formation of protein complexes that assemble at the site of the DNA lesion and facilitate repair in a coordinated fashion. This process of complex formation appears to provide an increase in specificity and efficiency to the BER pathway, thereby facilitating the maintenance of genome integrity by preventing the accumulation of highly toxic repair intermediates.
